One subsystem of EMBL GEMs Carboxydothermus hydrogenoformans Z 2901, a genome-scale metabolic model of Carboxydothermus hydrogenoformans Z 2901: 9 reactions and 10 genes.
The model file names no subsystems; reactions are grouped by the subsystem or pathway that their identifiers have in BiGG, VMH, KEGG or MetaCyc, so a group may be only a fragment of its pathway.

1. 1-(5-phosphoribosyl)-5-[(5-phosphoribosylamino)methylideneamino)imidazole-4-carboxamide isomerase, EC 5.3.1.16
   1-(5-Phosphoribosyl)-5-[(5-phosphoribosylamino)methylideneamino]imidazole-4-carboxamide <=> 5-[(5-phospho-1-deoxyribulos-1-ylamino)methylideneamino]-1-(5-phosphoribosyl)imidazole-4-carboxamide  (cytosol)
   Genes: WP_011344011.1

2. Imidazole-glycerol-3-phosphate synthase, EC 4.1.3.-
   L-Glutamine + 5-[(5-phospho-1-deoxyribulos-1-ylamino)methylideneamino]-1-(5-phosphoribosyl)imidazole-4-carboxamide => 5-Amino-1-(5-Phospho-D-ribosyl)imidazole-4-carboxamide + D-erythro-1-(Imidazol-4-yl)glycerol 3-phosphate + L-Glutamate + H+  (cytosol)
   Genes: WP_011344010.1 and WP_011344012.1

3. Imidazoleglycerol-phosphate dehydratase, EC 4.2.1.19
   D-erythro-1-(Imidazol-4-yl)glycerol 3-phosphate => H2O + 3-(Imidazol-4-yl)-2-oxopropyl phosphate  (cytosol)
   Genes: WP_011344009.1

4. Histidinol-phosphate transaminase, EC 2.6.1.9
   L-Glutamate + 3-(Imidazol-4-yl)-2-oxopropyl phosphate => 2-Oxoglutarate + L-Histidinol phosphate  (cytosol)
   Genes: WP_011344008.1

5. Histidinol-phosphatase, EC 3.1.3.15
   H2O + L-Histidinol phosphate => L-Histidinol + Phosphate  (cytosol)
   Genes: WP_011344009.1 or WP_083757313.1

6. Histidinol dehydrogenase, EC 1.1.1.23
   H2O + L-Histidinol + 2 NAD+ => 3 H+ + L-Histidine + 2 NADH  (cytosol)
   Genes: WP_011344007.1

7. Phosphoribosylpyrophosphate synthetase, EC 2.7.6.1
   ATP + Alpha-D-Ribose 5-phosphate <=> AMP + H+ + 5-Phospho-alpha-D-ribose 1-diphosphate  (cytosol)
   Genes: WP_011343141.1

8. ATP phosphoribosyltransferase, EC 2.4.2.17
   ATP + 5-Phospho-alpha-D-ribose 1-diphosphate => Diphosphate + 1-(5-Phosphoribosyl)-ATP  (cytosol)
   Genes: WP_011344006.1

9. Phosphoribosyl-ATP pyrophosphatase, EC 3.6.1.31
   H2O + 1-(5-Phosphoribosyl)-ATP => H+ + Diphosphate + 1-(5-Phosphoribosyl)-AMP  (cytosol)
   Genes: WP_011344013.1

Subsystem: Histidine metabolism